Target: NRXN2
Organism: Homo sapiens
Evidence: text mining, prediction, high-throughput screens or automatic expansion of pathway diagrams; not curated as such by hand
Identifier: Q9P2S2
Protein name: Neurexin-2

Text-mined or predicted regulation:
- Transcription factors without a cited paper, each regulates transcription of NRXN2: BHLHE22, E2F6, EBF1, ERG, FLI1, IKZF1, KLF13, NEUROD1, NFYB, NRF1, PBX2, PRDM14, REST, RUNX1, SPIB, SREBF2, ZBTB7A, ZEB2, ZKSCAN1, ZNF143, ZZZ3 [ReMap, DoRothEA confidence D]; CEBPA, E2F1, E2F4, EGR1, ETS1, FOS, FOXA1, MITF, STAT1 [PAZAR, DoRothEA confidence D]; CTCF [HOCOMOCO, JASPAR, PAZAR, ReMap, DoRothEA confidence B]; CTCFL, MAX [HOCOMOCO, ReMap, DoRothEA confidence C]; ESR1 [ARACNe-GTEx, PAZAR, DoRothEA confidence D]; NR2F1 [ARACNe-GTEx, ReMap, DoRothEA confidence C]; SPI1, ZNF263 [PAZAR, ReMap, DoRothEA confidence B]